Secondary metabolism

Organism: Theobroma cacao
Source: Plant Reactome R-TCA-2744344; GO: secondary metabolite biosynthetic process (GO:0044550)

Inferred computationally, by protein orthology, from the curated rice pathway; names of forms and residue numbers follow that pathway's proteins.

Parent pathway: Metabolism and regulation
Sub-pathways:
- 13-LOX and 13-HPL pathway
- Anthocyanin biosynthesis (delphinidin 3-O-glucoside)
- Anthocyanin biosynthesis (pelargonidin 3-O-glucoside, cyanidin 3-O-glucoside)
- Carotenoid biosynthesis
- Divinyl ether biosynthesis II (13-LOX)
- Ent-kaurene biosynthesis
- Flavonoid biosynthesis
- Galactosylcyclitol biosynthesis
- Geranylgeranyldiphosphate biosynthesis II (plastidic)
- Hydroxycinnamic acid serotonin amides biosynthesis
- Kievitone biosynthesis
- Lactucaxanthin biosynthesis
- Leucodelphinidin biosynthesis
- Leucopelargonidin and leucocyanidin biosynthesis
- Linear furanocoumarin biosynthesis
- Lycopene catabolism
- Maackiain biosynthesis
- Medicarpin biosynthesis
- Mevalonate pathway
- Momilactone biosynthesis
- Monoterpene biosynthesis
- Myo-inositol biosynthesis
- Oleoresin monoterpene volatiles biosynthesis
- Oleoresin sesquiterpene volatiles biosynthesis
- Oryzalexin A-F biosynthesis
- Oryzalexin S biosynthesis
- Oryzalide A biosynthesis
- Phaseic acid biosynthesis
- Phenylpropanoid biosynthesis, initial reactions
- Phenylpropanoid biosynthesis
- Phytic acid biosynthesis
- Phytocassane biosynthesis
- Phytyl-PP biosynthesis
- Pinobanksin biosynthesis
- Polyisoprenoid biosynthesis
- Resveratrol biosynthesis
- Salicylate biosynthesis
- Secologanin and strictosidine biosynthesis
- Sterol biosynthesis
- Suberin biosynthesis
- Tricin biosynthesis
- UDP-N-acetylgalactosamine biosynthesis
- Wighteone and luteone biosynthesis

Genes (sub-pathways included) (109): TCM_000025, TCM_000072, TCM_000086, TCM_000087, TCM_000209, TCM_000256, TCM_000258, TCM_000621, TCM_001164, TCM_001273, TCM_002426, TCM_003533, TCM_003889, TCM_004358, TCM_005874, TCM_006060, TCM_006064, TCM_006794, TCM_006798, TCM_006861, TCM_007141, TCM_007270, TCM_007431, TCM_007551, TCM_007552, TCM_007553, TCM_007555, TCM_007559, TCM_007601, TCM_007750, TCM_007889, TCM_008041, TCM_011350, TCM_011365, TCM_011369, TCM_011371, TCM_013842, TCM_014019, TCM_014241, TCM_015055, TCM_015934, TCM_016139, TCM_016163, TCM_016550, TCM_016702, TCM_016874, TCM_017370, TCM_017615, TCM_020002, TCM_021507, TCM_021539, TCM_022179, TCM_022349, TCM_022431, TCM_022591, TCM_022748, TCM_022754, TCM_023882, TCM_024409, TCM_024686, TCM_025031, TCM_025188, TCM_025229, TCM_025459, TCM_025500, TCM_026048, TCM_026049, TCM_026398, TCM_026574, TCM_027422, TCM_027499, TCM_027799, TCM_029150, TCM_029272, TCM_029407, TCM_029861, TCM_029862, TCM_029865, TCM_030375, TCM_030451, TCM_030459, TCM_030583, TCM_031774, TCM_032237, TCM_033578, TCM_034069, TCM_034303, TCM_034814, TCM_035004, TCM_036450, TCM_036453, TCM_036577, TCM_037510, TCM_038994, TCM_040462, TCM_040468, TCM_040483, TCM_040491, TCM_041183, TCM_042087, TCM_042294, TCM_043179, TCM_043879, TCM_045554, TCM_046677, TCM_046705, TCM_046706, TCM_046707, TCM_046901